Pathway: Folate biosynthesis - Colletotrichum higginsianum
KEGG pathway chig00790
Organism: Colletotrichum higginsianum (Eukaryotes > Fungi > Ascomycetes > Sordariomycetes)
Genes are placed on KEGG's reference pathway by orthology. The organism may not use every step.
Class: Metabolism > Metabolism of cofactors and vitamins

[Molybdenum cofactor biosynthesis, GTP => molybdenum cofactor (module M00880, complete in this genome)]
1. GTP => (8S)-3',8-Cyclo-7,8-dihydroguanosine 5'-triphosphate. GTP + S-Adenosyl-L-methionine + Reduced acceptor <=> (8S)-3',8-Cyclo-7,8-dihydroguanosine 5'-triphosphate + 5'-Deoxyadenosine + L-Methionine + Acceptor (R09394, EC 4.1.99.22). Catalysed by GTP 3',8-cyclase: CH63R_02480.
2. (8S)-3',8-Cyclo-7,8-dihydroguanosine 5'-triphosphate => Precursor Z. (8S)-3',8-Cyclo-7,8-dihydroguanosine 5'-triphosphate + H2O <=> Precursor Z + Diphosphate (R11372, EC 4.6.1.17). Catalysed by cyclic pyranopterin monophosphate synthase: CH63R_02479.
3. Precursor Z => Molybdopterin. Precursor Z + 2 Thiocarboxy-[sulfur-carrier protein] <=> Molybdopterin + 2 Sulfur-carrier protein (R09395, EC 2.8.1.12). Catalysed by molybdopterin synthase catalytic subunit: CH63R_07214.
4. Molybdopterin => Adenylated molybdopterin. ATP + Molybdopterin <=> Diphosphate + Adenylated molybdopterin (R09726, EC 2.7.7.75). Catalysed by gephyrin: CH63R_04809.
5. Adenylated molybdopterin => Molybdoenzyme molybdenum cofactor. Adenylated molybdopterin + Molybdate <=> Molybdoenzyme molybdenum cofactor + AMP + H2O (R09735, EC 2.10.1.1). Catalysed by molybdopterin molybdotransferase: CH63R_06213; gephyrin: CH63R_04809.

[Tetrahydrofolate biosynthesis, GTP => THF (module M00126, partly present)]
1. GTP => Formamidopyrimidine nucleoside triphosphate. GTP + H2O <=> Formamidopyrimidine nucleoside triphosphate (R00428, EC 3.5.4.16). Catalysed by GTP cyclohydrolase IA: CH63R_03603.
2. Formamidopyrimidine nucleoside triphosphate => 2,5-Diaminopyrimidine nucleoside triphosphate. Formamidopyrimidine nucleoside triphosphate + H2O <=> 2,5-Diaminopyrimidine nucleoside triphosphate + Formate (R05046, EC 3.5.4.16). Catalysed by GTP cyclohydrolase IA: CH63R_03603.
3. 2,5-Diaminopyrimidine nucleoside triphosphate <=> 2,5-Diamino-6-(5'-triphosphoryl-3',4'-trihydroxy-2'-oxopentyl)-amino-4-oxopyrimidine (R05048, EC 3.5.4.16). Catalysed by GTP cyclohydrolase IA: CH63R_03603.
4. 2,5-Diamino-6-(5'-triphosphoryl-3',4'-trihydroxy-2'-oxopentyl)-amino-4-oxopyrimidine => 7,8-Dihydroneopterin 3'-triphosphate. 7,8-Dihydroneopterin 3'-triphosphate + H2O <=> 2,5-Diamino-6-(5'-triphosphoryl-3',4'-trihydroxy-2'-oxopentyl)-amino-4-oxopyrimidine (R04639, EC 3.5.4.16). Catalysed by GTP cyclohydrolase IA: CH63R_03603.
5. 7,8-Dihydroneopterin 3'-triphosphate => Dihydroneopterin phosphate. Reaction R04638. No gene is listed for this step.
6. Dihydroneopterin phosphate => 7,8-Dihydroneopterin. Reaction R04621. No gene is listed for this step.
* Alternative to steps 5-6: 7,8-Dihydroneopterin 3'-triphosphate => 7,8-Dihydroneopterin. 7,8-Dihydroneopterin 3'-triphosphate + 3 H2O <=> 7,8-Dihydroneopterin + 3 Orthophosphate (R04620, EC 3.1.3.1). Catalysed by alkaline phosphatase: CH63R_01198, CH63R_02002; alkaline phosphatase D: CH63R_00264, CH63R_01493, CH63R_04119.
7. 7,8-Dihydroneopterin => 6-(Hydroxymethyl)-7,8-dihydropterin. Reaction R03504. No gene is listed for this step.
8. 6-(Hydroxymethyl)-7,8-dihydropterin => 6-Hydroxymethyl-7,8-dihydropterin diphosphate. ATP + 6-(Hydroxymethyl)-7,8-dihydropterin <=> AMP + 6-Hydroxymethyl-7,8-dihydropterin diphosphate (R03503, EC 2.7.6.3). Catalysed by 2-amino-4-hydroxy-6-hydroxymethyldihydropteridine diphosphokinase / dihydropteroate synthase: CH63R_07826.
9. From the product of step 7: 6-(Hydroxymethyl)-7,8-dihydropterin => Dihydropteroate. 6-(Hydroxymethyl)-7,8-dihydropterin + 4-Aminobenzoate <=> Dihydropteroate + H2O (R03066, EC 2.5.1.15). Catalysed by 2-amino-4-hydroxy-6-hydroxymethyldihydropteridine diphosphokinase / dihydropteroate synthase: CH63R_07826.
10. From the product of step 8: 6-Hydroxymethyl-7,8-dihydropterin diphosphate => Dihydropteroate. 6-Hydroxymethyl-7,8-dihydropterin diphosphate + 4-Aminobenzoate <=> Diphosphate + Dihydropteroate (R03067, EC 2.5.1.15). Catalysed by 2-amino-4-hydroxy-6-hydroxymethyldihydropteridine diphosphokinase / dihydropteroate synthase: CH63R_07826.
11. Dihydropteroate => Dihydrofolate. ATP + Dihydropteroate + L-Glutamate <=> ADP + Orthophosphate + Dihydrofolate (R02237, EC 6.3.2.12, 6.3.2.17). Catalysed by folylpolyglutamate synthase: CH63R_05632; dihydrofolate synthase: CH63R_08690.
12. Dihydrofolate <=> Tetrahydrofolate. Tetrahydrofolate + NAD+ <=> Dihydrofolate + NADH + H+ (R00936, EC 1.5.1.3). Catalysed by dihydrofolate reductase: CH63R_02708. Alternatively: Tetrahydrofolate + NADP+ <=> Dihydrofolate + NADPH + H+ (R00939, EC 1.5.1.3). Catalysed by dihydrofolate reductase: CH63R_02708.

[Further reactions]
* GTP => 2,5-Diamino-6-(5-phospho-D-ribosylamino)pyrimidin-4(3H)-one. GTP + 4 H2O <=> Formate + 2,5-Diamino-6-(5-phospho-D-ribosylamino)pyrimidin-4(3H)-one + 2 Orthophosphate (R00425, EC 3.5.4.25). Catalysed by GTP cyclohydrolase II: CH63R_08589.
* Dihydrofolate <=> Folate. Dihydrofolate + NAD+ <=> Folate + NADH + H+ (R02235, EC 1.5.1.3). Catalysed by dihydrofolate reductase: CH63R_02708.
* Folate => Tetrahydrofolate. Tetrahydrofolate + 2 NAD+ <=> Folate + 2 NADH + 2 H+ (R00937, EC 1.5.1.3). Catalysed by dihydrofolate reductase: CH63R_02708.
* Tetrahydrofolate <=> THF-L-glutamate. ATP + Tetrahydrofolate + L-Glutamate <=> ADP + Orthophosphate + THF-L-glutamate (R00942, EC 6.3.2.17). Catalysed by folylpolyglutamate synthase: CH63R_05632.
* Folate => Tetrahydrofolate. Tetrahydrofolate + 2 NADP+ <=> Folate + 2 NADPH + 2 H+ (R00940, EC 1.5.1.3). Catalysed by dihydrofolate reductase: CH63R_02708.
* Dihydrofolate <=> Folate. Dihydrofolate + NADP+ <=> Folate + NADPH + H+ (R02236, EC 1.5.1.3). Catalysed by dihydrofolate reductase: CH63R_02708.
* 6-Pyruvoyltetrahydropterin => 6-Lactoyl-5,6,7,8-tetrahydropterin. 6-Lactoyl-5,6,7,8-tetrahydropterin + NADP+ <=> 6-Pyruvoyltetrahydropterin + NADPH + H+ (R04285, EC 1.1.1.184). Catalysed by carbonyl reductase 1: CH63R_03357.
* 4a-Hydroxytetrahydrobiopterin => Dihydrobiopterin. 4a-Hydroxytetrahydrobiopterin <=> Dihydrobiopterin + H2O (R04734, EC 4.2.1.96). Catalysed by 4a-hydroxytetrahydrobiopterin dehydratase: CH63R_04638.
* 7,8-Dihydrobiopterin => Tetrahydrobiopterin. Tetrahydrobiopterin + NADP+ <=> 7,8-Dihydrobiopterin + NADPH + H+ (R11765, EC 1.5.1.3). Catalysed by dihydrofolate reductase: CH63R_02708.
* Sepiapterin => 7,8-Dihydrobiopterin. 7,8-Dihydrobiopterin + NADP+ <=> Sepiapterin + NADPH + H+ (R02975, EC 1.1.1.184). Catalysed by carbonyl reductase 1: CH63R_03357.
* Molybdoenzyme molybdenum cofactor => Thio-molybdenum cofactor. Molybdoenzyme molybdenum cofactor + L-Cysteine + Reduced acceptor + H+ <=> Thio-molybdenum cofactor + L-Alanine + H2O + Acceptor (R11583, EC 2.8.1.9). Catalysed by molybdenum cofactor sulfurtransferase: CH63R_00566.
* Chorismate => 4-Amino-4-deoxychorismate. Chorismate + L-Glutamine <=> 4-Amino-4-deoxychorismate + L-Glutamate (R01716, EC 2.6.1.85). Catalysed by para-aminobenzoate synthetase: CH63R_06677.
* 4-Amino-4-deoxychorismate => 4-Aminobenzoate. 4-Amino-4-deoxychorismate <=> 4-Aminobenzoate + Pyruvate (R05553, EC 4.1.3.38). Catalysed by 4-amino-4-deoxychorismate lyase: CH63R_08337, CH63R_08575, CH63R_09115.
* THF-polyglutamate <=> THF-polyglutamate. ATP + THF-polyglutamate(n) + L-Glutamate <=> ADP + Orthophosphate + THF-polyglutamate(n+1) (R04241, EC 6.3.2.17). Catalysed by folylpolyglutamate synthase: CH63R_05632.

[Compounds on the reference map, across all species]
GTP; Tetrahydrofolate; 5-Phospho-alpha-D-ribose 1-diphosphate; 4-Hydroxybenzoate; Chorismate; Glycolaldehyde; Dihydrobiopterin; Tetrahydrobiopterin; Dihydrofolate; Folate; 4-Aminobenzoate; Sepiapterin; Dihydropteroate; 5,6,7,8-Tetrahydromethanopterin; 6-(Hydroxymethyl)-7,8-dihydropterin; 2,5-Diamino-6-(5-phospho-D-ribosylamino)pyrimidin-4(3H)-one; Pyrimidodiazepine; 7,8-Dihydrobiopterin; THF-polyglutamate; 6-Pyruvoyltetrahydropterin; 6-Lactoyl-5,6,7,8-tetrahydropterin; 6-Hydroxymethyl-7,8-dihydropterin diphosphate; 7,8-Dihydroneopterin; 7,8-Dihydroneopterin 3'-triphosphate; Formamidopyrimidine nucleoside triphosphate; 2,5-Diaminopyrimidine nucleoside triphosphate; Molybdopterin; Dihydroneopterin phosphate; Neopterin; 7,8-Dihydromethanopterin; 2,5-Diamino-6-(5'-triphosphoryl-3',4'-trihydroxy-2'-oxopentyl)-amino-4-oxopyrimidine; Biopterin; THF-L-glutamate; 4-Amino-4-deoxychorismate; 4a-Hydroxytetrahydrobiopterin; 7-Cyano-7-carbaguanine; 7-Aminomethyl-7-carbaguanine; Molybdoenzyme molybdenum cofactor; Precursor Z; Tetrahydrosarcinapterin; Adenylated molybdopterin; Guanylyl molybdenum cofactor; 6-Carboxy-5,6,7,8-tetrahydropterin; 7-Carboxy-7-carbaguanine; L-threo-Tetrahydrobiopterin; 4-(beta-D-Ribofuranosyl)aniline 5'-phosphate; N-[(7,8-Dihydropterin-6-yl)methyl]-4-(beta-D-ribofuranosyl)aniline 5'-phosphate; 7,8-Dihydroneopterin 2'-phosphate; 7,8-Dihydroneopterin 2',3'-cyclic phosphate; 5,6,7,8-Tetrahydromonapterin; 7,8-Dihydromonapterin; 7,8-Dihydroxanthopterin; 7,8-Dihydromonapterin 3'-triphosphate; 4-(beta-D-Ribofuranosyl)phenol 5'-phosphate; (8S)-3',8-Cyclo-7,8-dihydroguanosine 5'-triphosphate; Cytidylyl molybdenum cofactor; Thio-molybdenum cofactor; 6-(1'-Hydroxy-2'-oxopropyl)-tetrahydropterin

[Modules complete in this genome]
* Molybdenum cofactor biosynthesis, GTP => molybdenum cofactor (M00880)

[Related pathways]
* Purine metabolism; Phenylalanine, tyrosine and tryptophan biosynthesis; One carbon pool by folate; Methane metabolism
